Menaquinone biosynthesis in Endozoicomonas montiporae

Class: Quinol/quinone metabolism. Proteins placed by automatic annotation (unreviewed entries).

Sub-pathway: menaquinol from 1,4-dihydroxy-2-naphthoate
Step 2 of 2: demethylmenaquinone methyltransferase (EC 2.1.1.163); 2-methoxy-6-polyprenyl-1,4-benzoquinol methylase (EC 2.1.1.201). Genes: ubiE (GZ77_12555, A0A081N490)
  a 2-demethylmenaquinol + S-adenosyl-L-methionine = a menaquinol + S-adenosyl-L-homocysteine + H(+) [RHEA:42640]
  a 2-methoxy-6-(all-trans-polyprenyl)benzene-1,4-diol + S-adenosyl-L-methionine = a 5-methoxy-2-methyl-3-(all-trans-polyprenyl)benzene-1,4-diol + S-adenosyl-L-homocysteine + H(+) [RHEA:28286]

Not placed at a step:
Member: 2-succinyl-5-enolpyruvyl-6-hydroxy-3-cyclohexene-1-carboxylic-acid synthase (EC 2.2.1.9). Genes: menD (GZ77_16215, A0A081N5U4)
  isochorismate + 2-oxoglutarate + H(+) = 5-enolpyruvoyl-6-hydroxy-2-succinyl-cyclohex-3-ene-1-carboxylate + CO2 [RHEA:25593]
Member: 1,4-dihydroxy-2-naphthoyl-CoA synthase (EC 4.1.3.36). Genes: menB (GZ77_02830, A0A081NAU2)
  2-succinylbenzoyl-CoA + H(+) = 1,4-dihydroxy-2-naphthoyl-CoA + H2O [RHEA:26562]
